# O-Antigen nucleotide sugar biosynthesis - Desulfotalea psychrophila
KEGG pathway dps00541
Organism: Desulfotalea psychrophila (Prokaryotes > Bacteria > Thermodesulfobacteriota > Desulfotalea)
Derived from the reference map by orthology, which does not show that the pathway is active here.
Class: Metabolism > Glycan biosynthesis and metabolism

The O-antigen is a repetitive glycan polymer with a repeat unit of two to six sugar residues, and comprises the outermost and immunogenic domain of the lipopolysaccharide (map00540). Most of the sugar residues are derived from nucleotide sugars and the genes for their biosynthesis seem to be well conserved among Gram-negative bacterial species. They include UDP-sugars synthesized from Glc-1P via UDP-Glc or from GlcNAc-1P via UDP-GlcNAc, GDP-sugars synthesized from Fru-6P via GDP-Man, and dTDP-sugars and CDP-sugars synthesized from Glc-1P via dTDP-Glc and CDP-Glc, respectively. CMP-sugars are also synthesized from UDP-GlcNAc. The O-antigen nucleotide sugar biosynthesis genes often form gene clusters with glycosyltransferase genes and other processing genes such as for translocation and polymerization.

[CMP-KDO biosynthesis, ribulose-5P => CMP-KDO (module M00063, complete in this genome)]
1. D-Ribulose 5-phosphate <=> D-Arabinose 5-phosphate. D-Arabinose 5-phosphate <=> D-Ribulose 5-phosphate (R01530, EC 5.3.1.13). Catalysed by arabinose-5-phosphate isomerase: DP0802.
2. D-Arabinose 5-phosphate => 3-Deoxy-D-manno-octulosonate 8-phosphate. 3-Deoxy-D-manno-octulosonate 8-phosphate + Orthophosphate <=> Phosphoenolpyruvate + D-Arabinose 5-phosphate + H2O (R03254, EC 2.5.1.55). Catalysed by 2-dehydro-3-deoxyphosphooctonate aldolase (KDO 8-P synthase): DP0765.
3. 3-Deoxy-D-manno-octulosonate 8-phosphate => 3-Deoxy-D-manno-octulosonate. 3-Deoxy-D-manno-octulosonate 8-phosphate + H2O <=> 3-Deoxy-D-manno-octulosonate + Orthophosphate (R03350, EC 3.1.3.45). Catalysed by 3-deoxy-D-manno-octulosonate 8-phosphate phosphatase (KDO 8-P phosphatase): DP0764.
4. 3-Deoxy-D-manno-octulosonate => CMP-3-deoxy-D-manno-octulosonate. CTP + 3-Deoxy-D-manno-octulosonate <=> Diphosphate + CMP-3-deoxy-D-manno-octulosonate (R03351, EC 2.7.7.38). Catalysed by 3-deoxy-manno-octulosonate cytidylyltransferase (CMP-KDO synthetase): DP2214.

[dTDP-L-Rha biosynthesis, Glc-1P => dTDP-L-Rha (module M00793, complete in this genome)]
1. D-Glucose 1-phosphate => dTDP-glucose. dTTP + D-Glucose 1-phosphate <=> Diphosphate + dTDP-glucose (R02328, EC 2.7.7.24). Catalysed by glucose-1-phosphate thymidylyltransferase: DP0044, DP2221.
2. dTDP-glucose => dTDP-4-oxo-6-deoxy-D-glucose. dTDP-glucose <=> dTDP-4-oxo-6-deoxy-D-glucose + H2O (R06513, EC 4.2.1.46). Catalysed by dTDP-glucose 4,6-dehydratase: DP0045, DP2220.
3. dTDP-4-oxo-6-deoxy-D-glucose <=> dTDP-4-dehydro-beta-L-rhamnose (R06514, EC 5.1.3.13). Catalysed by dTDP-4-dehydrorhamnose 3,5-epimerase: DP2223.
4. dTDP-4-dehydro-beta-L-rhamnose => dTDP-L-rhamnose. dTDP-L-rhamnose + NADP+ <=> dTDP-4-dehydro-beta-L-rhamnose + NADPH + H+ (R02777, EC 1.1.1.133). Catalysed by dTDP-4-dehydrorhamnose reductase: DP2222.

[UDP-GalNAcA biosynthesis, UDP-GlcNAc => UDP-GalNAcA (module M01036, complete in this genome)]
1. UDP-N-acetyl-alpha-D-glucosamine => UDP-N-acetyl-2-amino-2-deoxy-D-glucuronate. UDP-N-acetyl-alpha-D-glucosamine + 2 NAD+ + H2O <=> UDP-N-acetyl-2-amino-2-deoxy-D-glucuronate + 2 NADH + 2 H+ (R00421, EC 1.1.1.136). Catalysed by UDP-N-acetyl-D-glucosamine/UDP-N-acetyl-D-galactosamine dehydrogenase: DP0047, DP0593.
2. UDP-N-acetyl-2-amino-2-deoxy-D-glucuronate <=> UDP-N-acetyl-D-galactosaminuronic acid (R08706, EC 5.1.3.45). Catalysed by UDP-N-acetylglucosamine/UDP-N-acetyl-alpha-D-glucosaminouronate 4-epimerase: DP0046.
3. From the substrate of step 1: UDP-N-acetyl-alpha-D-glucosamine <=> UDP-N-acetyl-D-galactosamine (R00418, EC 5.1.3.7). Catalysed by UDP-N-acetylglucosamine/UDP-N-acetyl-alpha-D-glucosaminouronate 4-epimerase: DP0046.
4. UDP-N-acetyl-D-galactosamine => UDP-N-acetyl-D-galactosaminuronic acid. UDP-N-acetyl-D-galactosamine + 2 NAD+ + H2O <=> UDP-N-acetyl-D-galactosaminuronic acid + 2 NADH + 2 H+ (R06894, EC 1.1.1.-). Catalysed by UDP-N-acetyl-D-glucosamine/UDP-N-acetyl-D-galactosamine dehydrogenase: DP0047, DP0593.

[GDP-L-Fuc biosynthesis, GDP-Man => GDP-L-Fuc (module M01016, complete in this genome)]
1. GDP-mannose => GDP-4-dehydro-6-deoxy-D-mannose. GDP-mannose <=> GDP-4-dehydro-6-deoxy-D-mannose + H2O (R00888, EC 4.2.1.47). Catalysed by GDPmannose 4,6-dehydratase: DP0025.
2. GDP-4-dehydro-6-deoxy-D-mannose => GDP-L-fucose. GDP-L-fucose + NADP+ <=> GDP-4-dehydro-6-deoxy-D-mannose + NADPH + H+ (R05692, EC 1.1.1.271). Catalysed by GDP-L-fucose synthase: DP0023.

[Further reactions]
* UDP-glucose => UDP-glucuronate. UDP-glucose + H2O + 2 NAD+ <=> UDP-glucuronate + 2 NADH + 2 H+ (R00286, EC 1.1.1.22). Catalysed by UDPglucose 6-dehydrogenase: DP0014, DPPB70.
* dTDP-4-oxo-6-deoxy-D-glucose => dTDP-4-amino-4,6-dideoxy-D-glucose. dTDP-4-amino-4,6-dideoxy-D-glucose + 2-Oxoglutarate <=> dTDP-4-oxo-6-deoxy-D-glucose + L-Glutamate (R02773, EC 2.6.1.33). Catalysed by dTDP-4-amino-4,6-dideoxy-D-glucose transaminase: DP0043.
* D-Mannose 1-phosphate <=> GDP-mannose. GTP + D-Mannose 1-phosphate <=> Diphosphate + GDP-mannose (R00885, EC 2.7.7.13). Catalysed by mannose-1-phosphate guanylyltransferase: DP2941; mannose-1-phosphate guanylyltransferase: DP2926.
* D-Glucose 1-phosphate <=> UDP-glucose. UTP + D-Glucose 1-phosphate <=> Diphosphate + UDP-glucose (R00289, EC 2.7.7.9). Catalysed by UTP--glucose-1-phosphate uridylyltransferase: DP0022, DPPB68.
* N-Acetyl-alpha-D-glucosamine 1-phosphate => UDP-N-acetyl-alpha-D-glucosamine. UTP + N-Acetyl-alpha-D-glucosamine 1-phosphate <=> Diphosphate + UDP-N-acetyl-alpha-D-glucosamine (R00416, EC 2.7.7.23). Catalysed by bifunctional UDP-N-acetylglucosamine pyrophosphorylase / glucosamine-1-phosphate N-acetyltransferase: DP1737.

[Compounds on the reference map, across all species]
UDP-glucose; UDP-N-acetyl-alpha-D-glucosamine; UDP-alpha-D-galactose; D-Fructose 6-phosphate; GDP-mannose; D-Glucose 1-phosphate; CMP-N-acetylneuraminate; UDP-glucuronate; UDP-N-acetyl-D-galactosamine; N-Acetylneuraminate; D-Mannose 6-phosphate; GDP-L-fucose; CDP-glucose; UDP-D-galacturonate; D-Mannose 1-phosphate; N-Acetyl-D-mannosamine; dTDP-4-dehydro-beta-L-rhamnose; dTDP-glucose; UDP-N-acetyl-D-mannosamine; CDP-4-dehydro-6-deoxy-D-glucose; GDP-4-dehydro-6-deoxy-D-mannose; CDP-abequose; UDP-L-iduronate; GDP-6-deoxy-D-talose; GDP-6-deoxy-D-mannose; dTDP-6-deoxy-beta-L-talose; dTDP-L-rhamnose; CDP-3,6-dideoxy-D-glucose; CDP-3,6-dideoxy-D-mannose; UDP-alpha-D-galactofuranose; dTDP-4-amino-4,6-dideoxy-D-glucose; CDP-4-dehydro-3,6-dideoxy-D-glucose; dTDP-4-amino-4,6-dideoxy-D-galactose; N-Acetyl-alpha-D-glucosamine 1-phosphate; UDP-N-acetyl-2-amino-2-deoxy-D-glucuronate; UDP-2-acetamido-4-dehydro-2,6-dideoxyglucose; UDP-2-acetamido-4-amino-2,4,6-trideoxy-alpha-D-glucose; dTDP-4-acetamido-4,6-dideoxy-D-glucose; UDP-N-acetyl-D-mannosaminouronate; dTDP-D-fucose; dTDP-4-oxo-6-deoxy-D-glucose; dTDP-3-oxo-6-deoxy-D-glucose; dTDP-3-amino-3,6-dideoxy-D-glucose; UDP-N-acetyl-D-galactosaminuronic acid; CDP-4-dehydro-3,6-dideoxy-D-glucose epimer; CDP-ascarylose; UDP-2,3-diacetamido-2,3-dideoxy-alpha-D-glucuronate; UDP-2,3-diacetamido-2,3-dideoxy-alpha-D-mannuronate; UDP-2-acetamido-2,6-dideoxy-beta-L-arabino-hexos-4-ulose; dTDP-3-amino-3,6-dideoxy-alpha-D-galactopyranose; dTDP-3-dehydro-6-deoxy-alpha-D-galactopyranose; UDP-4-amino-4,6-dideoxy-N-acetyl-beta-L-altrosamine; UDP-2,4-bis(acetamido)-2,4,6-trideoxy-beta-L-altropyranose; 2,4-Bis(acetamido)-2,4,6-trideoxy-beta-L-altropyranose; Pseudaminic acid; CMP-pseudaminic acid; dTDP-3-acetamido-3,6-dideoxy-alpha-D-galactopyranose; UDP-2-acetamido-3-amino-2,3-dideoxy-alpha-D-glucuronate; UDP-2-acetamido-2-deoxy-alpha-D-ribo-hex-3-uluronate; dTDP-4-acetamido-4,6-dideoxy-alpha-D-galactose; GDP-4-dehydro-3,6-dideoxy-alpha-D-mannose; GDP-beta-L-colitose; GDP-4-amino-4,6-dideoxy-alpha-D-mannose; GDP-4-acetamido-4,6-dideoxy-alpha-D-mannose; dTDP-alpha-D-fucofuranose; UDP-2-acetamido-2,6-dideoxy-beta-L-talose; UDP-2-acetamido-2,6-dideoxy-beta-L-lyxo-4-hexulose; UDP-N-acetyl-beta-L-fucosamine; UDP-2-acetamido-2-deoxy-alpha-D-galacturonamide; UDP-2,3-dideoxy-2-acetamido-3-acetamidino-alpha-D-mannuronic acid; UDP-2-acetamido-4-(D-alanylamino)-2,4,6-trideoxy-alpha-D-glucopyranose; UDP-2-acetamido-4-(D-alanylamino)-2,4,6-trideoxy-alpha-D-mannopyranose; 2-Acetamido-4-(D-alanylamino)-2,4,6-trideoxy-D-mannopyranose; 5-N-Acetyl-7-N-(D-alanyl)-legionaminic acid; CMP-5-N-acetyl-7-N-(D-alanyl)-legionaminic acid; UDP-2,4-diacetamido-2,4,6-trideoxy-beta-L-idose; UDP-2,4-diacetamido-2,4,6-trideoxy-beta-L-gulose; 2,4-Diacetamido-2,4,6-trideoxy-beta-L-gulose; 5,7-Diacetamido-3,5,7,9-tetradeoxy-L-glycero-D-galacto-non-2-ulosonic acid; CMP-5,7-diacetamido-3,5,7,9-tetradeoxy-L-glycero-D-galacto-non-2-ulosonic acid; dTDP-3-acetamido-3,6-dideoxy-alpha-D-glucose; UDP-2-acetamido-2,6-dideoxy-beta-L-mannose; UDP-2-acetamido-2,6-dideoxy-beta-L-glucose; UDP-2-acetamido-2,6-dideoxy-alpha-D-galactose; UDP-2-acetamido-2,6-dideoxy-alpha-D-glucose; UDP-2,6-dideoxy-2-acetamidino-beta-L-galactose; UDP-4-amino-4,6-dideoxy-N-acetyl-beta-L-idosamine; GDP-N-formyl-alpha-D-perosamine; UDP-2-acetamido-4-amino-2,4,6-trideoxy-D-galactose; UDP-2-acetamido-2-deoxy-L-altruronic acid

[Modules complete in this genome]
* CMP-KDO biosynthesis, ribulose-5P => CMP-KDO (M00063)
* dTDP-L-Rha biosynthesis, Glc-1P => dTDP-L-Rha (M00793)
* GDP-L-Fuc biosynthesis, GDP-Man => GDP-L-Fuc (M01016)
* UDP-GalNAcA biosynthesis, UDP-GlcNAc => UDP-GalNAcA (M01036)

[Related pathways]
* Amino sugar and nucleotide sugar metabolism
